Organism: Chenopodium quinoa
Source: MapMan bin assignment (PLAZA 5.0)

Genes assigned to this bin (2):
- AUR62036545
- AUR62031140

MapMan bin: Coenzyme metabolism > chlorophyll metabolism > chlorophyll biosynthesis > magnesium-chelatase complex > component CHLI
Identifier: 7.13.1.1.3
Parent bin: Coenzyme metabolism > chlorophyll metabolism > chlorophyll biosynthesis > magnesium-chelatase complex
